Organism: Medicago truncatula
Source: MapMan bin assignment (PLAZA 5.0)

Genes assigned to this bin (1):
- Medtr4g075790

MapMan bin: Cell wall organisation > cell wall proteins > expansin activities > alpha-like-class expansin
Identifier: 21.4.2.2
Parent bin: Cell wall organisation > cell wall proteins > expansin activities
